A KEGG organism pathway
Organism: Pseudomonas amygdali (Prokaryotes > Bacteria > other Gammaproteobacteria > Pseudomonas)
Projected from a reference pathway through KEGG orthologs, so not all of it need apply to this organism.

Genes:
- BKM19_022680: peptidylprolyl isomerase A [K03767; EC 5.2.1.8]

This pathway is Viral life cycle - HIV-1 - Pseudomonas amygdali.
KEGG pathway pamg03250
Class: Genetic Information Processing > Information processing in viruses
